One subsystem of AGORA2 Bacillus amyloliquefaciens subsp amyloliquefaciens DC 12, a genome-scale metabolic model of Bacillus amyloliquefaciens subsp amyloliquefaciens DC 12, version 2.01: 11 reactions and 11 genes.

- D-ribulose 5-phosphate(2-) → 3,4-dihydroxy-2-butanone 4-phosphate + Formate + H+ in the cytosol. 3,4-Dihydroxy-2-butanone-4-phosphate synthase (EC 4.1.99.12), encoded by g.207940.CDS.1201 and g.207940.CDS.1201.
- 4-(1-D-Ribitylamino)-5-aminouracil + 3,4-dihydroxy-2-butanone 4-phosphate → 6,7-Dimethyl-8-(1-D-ribityl)lumazine + 2 H2O + phosphate in the cytosol. riboflavin synthase (EC 2.5.1.9), encoded by g.207940.CDS.1089.
- 2 6,7-Dimethyl-8-(1-D-ribityl)lumazine → 4-(1-D-Ribitylamino)-5-aminouracil + Riboflavin in the cytosol. riboflavin synthase (EC 2.5.1.9), encoded by g.207940.CDS.1774.
- ATP + Riboflavin → ADP + FMN + H+ in the cytosol. Riboflavin Kinase (EC 2.7.1.26), encoded by g.207940.CDS.1642 and g.207940.CDS.1642.
- ATP + FMN + H+ → FAD + Diphosphate in the cytosol. FMN Adenylyltransferase (EC 2.7.7.2), encoded by g.207940.CDS.1642 and g.207940.CDS.1642.
- 4 Fe2+ + 4 H+ + O2 → 4 Fe3+ + 2 H2O in the cytosol. Ferroxidase (EC 1.16.3.1), encoded by g.207940.CDS.3791 or g.207940.CDS.2480.
- GTP + 3 H2O → 2,5-Diamino-6-hydroxy-4-(5-phosphoribosylamino)-pyrimidine + Formate + 2 H+ + Diphosphate in the cytosol. GTP cyclohydrolase II (EC 3.5.4.25), encoded by g.207940.CDS.1201.
- 2,5-Diamino-6-hydroxy-4-(5-phosphoribosylamino)-pyrimidine + H2O + H+ → 5-Amino-6-(5-phosphoribosylamino)uracil + Ammonium in the cytosol. diaminohydroxyphosphoribosylaminopyrimidine deaminase (EC 3.5.4.26), encoded by g.207940.CDS.978 and g.207940.CDS.978.
- 5-Amino-6-(5-phosphoribosylamino)uracil + H+ + NADPH → 5-Amino-6-(5-phosphoribitylamino)uracil + NADP+ in the cytosol. 5-amino-6-(5-phosphoribosylamino)uracil reductase (EC 1.1.1.193), encoded by g.207940.CDS.978 or g.207940.CDS.978.
- ATP + GTP → AMP + Guanosine 3-diphosphate 5-triphosphate + H+ in the cytosol. GTP diphosphokinase (EC 2.7.6.5), encoded by g.207940.CDS.1119 or (g.207940.CDS.2808 or g.207940.CDS.116).
- H2O + NMN → phosphate + N-Ribosylnicotinamide in the cytosol. 5-Nucleotidase (dTMP) (EC 3.1.3.35, 3.1.3.5, 3.1.3.89), encoded by g.207940.CDS.3446.

Subsystem: Vitamin B2 metabolism